Pathway: DNA replication - Thauera aromatica
KEGG pathway tak03030
Organism: Thauera aromatica (Prokaryotes > Bacteria > Betaproteobacteria > Thauera)
Genes are placed on KEGG's reference pathway by orthology. The organism may not use every step.
Only part of this genome's gene assignments is listed here.
Class: Genetic Information Processing > Replication and repair

## Genes
* Tharo_2073: DNA ligase (NAD+) [K01972; EC 6.5.1.2]
* Tharo_0505: replicative DNA helicase [K02314; EC 5.6.2.3]
* Tharo_3183: DNA polymerase I [K02335; EC 2.7.7.7]
* Tharo_2455: DNA polymerase III alpha subunit [K02337; EC 2.7.7.7]
* Tharo_2518: DNA polymerase III chi subunit [K02339; EC 2.7.7.7]
* Tharo_0256: DNA polymerase III epsilon subunit [K02342; EC 2.7.7.7]
* Tharo_1714: DNA polymerase III epsilon subunit [K02342; EC 2.7.7.7]
* Tharo_1775: Exonuclease [K02342; EC 2.7.7.7]
* Tharo_2146: putative exonuclease [K02342; EC 2.7.7.7]
